[NiFe] hydrogenase maturation in Escherichia fergusonii ATCC 35469

Class: Protein modification. Proteins placed by automatic annotation (unreviewed entries).

Member. Genes: hypF (EFER_0366, B7LW22)
  C-terminal L-cysteinyl-[HypE protein] + carbamoyl phosphate + ATP + H2O = C-terminal S-carboxamide-L-cysteinyl-[HypE protein] + AMP + phosphate + diphosphate + H(+) [RHEA:55636]
Other members. Genes: hybG (EFER_2933, B7LPW1), hypC (EFER_0349, B7LVQ5)
